Pathway: Biosynthesis of enediyne antibiotics - Streptomyces fungicidicus
KEGG pathway sfug01059
Organism: Streptomyces fungicidicus (Prokaryotes > Bacteria > Actinomycetota > Streptomyces)
Projected from a reference pathway through KEGG orthologs, so not all of it need apply to this organism.
Class: Metabolism > Metabolism of terpenoids and polyketides

Enediyne natural products are potent antitumor antibiotics produced by a variety of Actinomycetes. Enediyne has a unique structure consisting of three building blocks: aromatic, sugar and enediyne core. The enediyne core contains two acetylenic groups conjugated to a double bond in a 9- or 10-membered ring, and it is synthesized by an iterative type I polyketide synthase and other tailoring proteins. The 10-membered enediyne such as calicheamicin also contains an allylic trisulfide group, which acts as a trigger for diradical formation. This diagram shows the biosynthesis of C-1027, maduropeptin, neocarzinostatin, kedarcidin and calicheamicin. Some aromatic moieties are synthesized via iterative type I polyketide synthases, and others are derived from chorismate and aromatic amino acids such as tyrosine and azatyrosine. Finally, the aromatic and sugar building blocks are attached to the enediyne core by acyltransferases, condensation enzymes and glucosyltransferases.

Reactions
* 2-Hydroxy-5-methyl-1-naphthoate => 2,7-Dihydroxy-5-methyl-1-naphthoate. 2-Hydroxy-5-methyl-1-naphthoate + 2 Reduced ferredoxin + 2 H+ + Oxygen <=> 2,7-Dihydroxy-5-methyl-1-naphthoate + 2 Oxidized ferredoxin + H2O (R10796, EC 1.14.15.31). Catalysed by 2-hydroxy-5-methyl-1-naphthoate 7-hydroxylase: CNQ36_15300.
* (S)-beta-Tyrosyl-[pcp] => (S)-3-Chloro-beta-tyrosyl-[pcp]. (S)-beta-Tyrosyl-[pcp] + FADH2 + Cl- + Oxygen + H+ <=> (S)-3-Chloro-beta-tyrosyl-[pcp] + FAD + 2 H2O (R11368, EC 1.14.19.-). Catalysed by FAD-dependent halogenase: CNQ36_25600.
* (R)-2-Aza-beta-tyrosyl-[pcp] => (R)-2-Aza-3-chloro-beta-tyrosyl-[pcp]. (R)-2-Aza-beta-tyrosyl-[pcp] + FADH2 + Cl- + Oxygen + H+ <=> (R)-2-Aza-3-chloro-beta-tyrosyl-[pcp] + FAD + 2 H2O (R11393, EC 1.14.19.-). Catalysed by FAD-dependent halogenase: CNQ36_25600.
* NDP-2-amino-4-oxo-2,6-dideoxy-D-galactose <=> NDP-2-amino-2,6-dideoxy-D-galactose (R11433). Catalysed by NDP-hexose 4-ketoreductase: CNQ36_23445.

Compounds on the reference map, across all species
L-Tyrosine; Malonyl-CoA; Chorismate; D-Mannose 1-phosphate; 6-Methylsalicylate; C-1027 Chromophore; Aromatized C-1027 chromophore; dTDP-4-dimethylamino-4,6-dideoxy-5-C-methyl-D-allose; 3,4-Dihydro-7-methoxy-2-methylene-3-oxo-2H-1,4-benzoxazine-5-carbonyl-CoA; (S)-3-Chloro-4,5-dihydroxy-beta-phenylalanyl-[pcp]; 3,4-Dihydro-7-methoxy-2-methylene-3-oxo-2H-1,4-benzoxazine-5-carboxylic acid; Calicheamicin gamma(1)I; Neocarzinostatin chromophore; 2-Amino-2-deoxyisochorismate; 3-(1-Carboxyvinyloxy)anthranilate; (S)-3-Chloro-beta-tyrosyl-[pcp]; 2-Hydroxy-7-methoxy-5-methyl-1-naphthoate; 2-Hydroxy-7-methoxy-5-methyl-1-naphthoyl-CoA; 2-Hydroxy-5-methyl-1-naphthoate; 2,7-Dihydroxy-5-methyl-1-naphthoate; Maduropeptin chromophore; Kedarcidin chromophore; 3,4-Dihydro-2-methylene-3-oxo-2H-1,4-benzoxazine-5-carboxylate; 3,4-Dihydro-7-hydroxy-2-methylene-3-oxo-2H-1,4-benzoxazine-5-carboxylate; (S)-beta-Tyrosine; (S)-beta-Tyrosyl-[pcp]; 3-(4-Hydroxyphenyl)-3-oxopropanoyl-[pcp]; 6-Methylsalicylyl-CoA; 3,6-Dimethylsalicylyl-CoA; NDP-D-mannose; NDP-4-oxo-6-deoxy-D-mannose; NDP-2,6-dideoxy-D-glycero-hex-2-enos-4-ulose; NDP-2-amino-4-oxo-2,6-dideoxy-D-galactose; NDP-2-amino-2,6-dideoxy-D-galactose; NDP-2-methylamino-2,6-dideoxy-D-galactose; 3,6,8-Trihydroxy-2-naphthoate; 3,6,7,8-Tetrahydroxy-2-naphthoate; 3-Hydroxy-6,7,8-trimethoxy-2-naphthoate; 3-Hydroxy-7,8-dimethoxy-6-isopropoxy-2-naphthoate; 3-Hydroxy-7,8-dimethoxy-6-isopropoxy-2-naphthoyl-CoA; Azatyrosine; (R)-2-Aza-beta-tyrosine; (R)-2-Aza-beta-tyrosyl-[pcp]; (R)-2-Aza-3-chloro-beta-tyrosyl-[pcp]; Calicheamicinone; Calicheamicin T0; 4-Deoxy-4-thio-alpha-D-digitoxosyl-calicheamicin T0; Calicheamicin PsAg; Calicheamicin alpha1(I); Calicheamicin alpha3(I); Orsellinate-[acp]; 2-Methoxyorsellinate-[acp]; 5-Iodo-2-methoxyorsellinate-[acp]; 3-Hydroxy-5-iodo-2-methoxyorsellinate-[acp]; 5-Iodo-2,3-dimethoxyorsellinate-[acp]; dTDP-4-hydroxyamino-4,6-dideoxy-alpha-D-glucose; dTDP-4-deoxy-4-thio-alpha-D-digitoxose; dTDP-3-O-methyl-beta-L-rhamnose; dTDP-4-ethylamino-3-O-methyl-2,4-dideoxy-L-threo-pentopyranose; 3-Hydroxyhexadeca-4,6,8,10,12,14-hexaenoyl-[acp]; 1,3,5,7,9,11,13-Pentadecaheptaene; 3-(2-Chloro-3-hydroxy-4-methoxyphenyl)-3-hydroxypropanoyl-[pcp]; dTDP-madurosamine

Related pathways
* Phenylalanine, tyrosine and tryptophan biosynthesis; Polyketide sugar unit biosynthesis; Pyruvate metabolism
